A KEGG organism pathway
Organism: Paenibacillus hexagrammi (Prokaryotes > Bacteria > Bacilli > Paenibacillus)
Genes are placed on KEGG's reference pathway by orthology. The organism may not use every step.
Only part of this genome's gene assignments is listed here.

Reaction sequence 1:
Step 1: Pyruvate + Thiamin diphosphate => 2-(alpha-Hydroxyethyl)thiamine diphosphate. Pyruvate + Thiamin diphosphate <=> 2-(alpha-Hydroxyethyl)thiamine diphosphate + CO2 (R00014, EC 1.2.4.1). Catalysed by pyruvate dehydrogenase E1 component subunit alpha: pdhA (L0M14_19545); pyruvate dehydrogenase E1 component subunit beta: L0M14_19540.
Step 2: 2-(alpha-Hydroxyethyl)thiamine diphosphate + Enzyme N6-(lipoyl)lysine <=> [Dihydrolipoyllysine-residue acetyltransferase] S-acetyldihydrolipoyllysine + Thiamin diphosphate (R03270, EC 1.2.4.1). Catalysed by pyruvate dehydrogenase E1 component subunit alpha: pdhA; pyruvate dehydrogenase E1 component subunit beta: L0M14_19540.
Step 3: [Dihydrolipoyllysine-residue acetyltransferase] S-acetyldihydrolipoyllysine <=> Acetyl-CoA + Enzyme N6-(dihydrolipoyl)lysine. Acetyl-CoA + Enzyme N6-(dihydrolipoyl)lysine <=> CoA + [Dihydrolipoyllysine-residue acetyltransferase] S-acetyldihydrolipoyllysine (R02569, EC 2.3.1.12). Catalysed by pyruvate dehydrogenase E2 component (dihydrolipoyllysine-residue acetyltransferase): L0M14_19535.
  Alternative to steps 1-3: Pyruvate => Acetyl-CoA. Pyruvate + CoA + NAD+ <=> Acetyl-CoA + CO2 + NADH + H+ (R00209, EC 1.2.1.104). Catalysed by pyruvate dehydrogenase E1 component subunit alpha: pdhA; pyruvate dehydrogenase E1 component subunit beta: L0M14_19540; dihydrolipoyl dehydrogenase: lpdA (L0M14_15125), lpdA (L0M14_19530); pyruvate dehydrogenase E2 component (dihydrolipoyllysine-residue acetyltransferase): L0M14_19535. Alternatively: 2 Reduced ferredoxin + Acetyl-CoA + CO2 + 2 H+ <=> 2 Oxidized ferredoxin + Pyruvate + CoA (R01196, EC 1.2.7.1, 1.2.7.11). Catalysed by pyruvate ferredoxin oxidoreductase alpha subunit: L0M14_10140; 2-oxoglutarate/2-oxoacid ferredoxin oxidoreductase subunit beta: L0M14_10090.
Step 4: Enzyme N6-(dihydrolipoyl)lysine <=> Enzyme N6-(lipoyl)lysine. Enzyme N6-(dihydrolipoyl)lysine + NAD+ <=> Enzyme N6-(lipoyl)lysine + NADH + H+ (R07618, EC 1.8.1.4). Catalysed by dihydrolipoyl dehydrogenase: lpdA.

Reaction sequence 2 (genes listed for only part of it):
Step 1: Acetyl-CoA + Oxaloacetate <=> Citrate. Citrate + CoA <=> Acetyl-CoA + H2O + Oxaloacetate (R00351, EC 2.3.3.5). Catalysed by 2-methylcitrate synthase: citZ (L0M14_06125).
Step 2: Citrate <=> Isocitrate. Citrate <=> cis-Aconitate + H2O (R01325, EC 4.2.1.3). Catalysed by aconitate hydratase A / 2-methylisocitrate dehydratase: acnA (L0M14_24980). Then: Isocitrate <=> cis-Aconitate + H2O (R01900, EC 4.2.1.3). Catalysed by aconitate hydratase A / 2-methylisocitrate dehydratase: acnA. Alternatively: Citrate <=> Isocitrate (R01324, EC 4.2.1.3). Catalysed by aconitate hydratase A / 2-methylisocitrate dehydratase: acnA.
Step 3: Isocitrate => 2-Oxoglutarate. Reaction R01899 then R00268 or R00267 or R00709.
Step 4: 2-Oxoglutarate + Enzyme N6-(lipoyl)lysine => [Dihydrolipoyllysine-residue succinyltransferase] S-succinyldihydrolipoyllysine. Reaction R00621 then R03316 or R01700.
Step 5: [Dihydrolipoyllysine-residue succinyltransferase] S-succinyldihydrolipoyllysine <=> Succinyl-CoA + Enzyme N6-(dihydrolipoyl)lysine. Reaction R02570.
Step 6: Enzyme N6-(dihydrolipoyl)lysine <=> Enzyme N6-(lipoyl)lysine. Reaction R07618 (lpdA), as in step 4 of reaction sequence 1.
  Alternative to steps 4-5: 2-Oxoglutarate <=> Succinyl-CoA. 2 Reduced ferredoxin + Succinyl-CoA + CO2 + 2 H+ <=> 2 Oxidized ferredoxin + 2-Oxoglutarate + CoA (R01197, EC 1.2.7.11, 1.2.7.3). Catalysed by 2-oxoglutarate/2-oxoacid ferredoxin oxidoreductase subunit beta: L0M14_10090.
Step 7: Succinyl-CoA <=> Succinate. ATP + Succinate + CoA <=> ADP + Orthophosphate + Succinyl-CoA (R00405, EC 6.2.1.5). Catalysed by succinyl-CoA synthetase alpha subunit: sucD (L0M14_09605); succinyl-CoA synthetase beta subunit: sucC (L0M14_09600).
Step 8: Succinate <=> Fumarate. Quinone + Succinate <=> Hydroquinone + Fumarate (R02164, EC 1.3.5.1). Catalysed by succinate dehydrogenase flavoprotein subunit: sdhA (L0M14_21420); succinate dehydrogenase iron-sulfur subunit: sdhB (L0M14_21415); succinate dehydrogenase cytochrome b subunit: L0M14_21425.
Step 9: Fumarate <=> (S)-Malate. (S)-Malate <=> Fumarate + H2O (R01082, EC 4.2.1.2). Catalysed by fumarate hydratase, class I: L0M14_06155; fumarate hydratase, class II: fumC (L0M14_25685).
Step 10: (S)-Malate <=> Oxaloacetate. (S)-Malate + NAD+ <=> Oxaloacetate + NADH + H+ (R00342, EC 1.1.1.37). Catalysed by malate dehydrogenase: mdh (L0M14_06135).

This pathway is Citrate cycle (TCA cycle) - Paenibacillus hexagrammi.
KEGG pathway phex00020
Class: Metabolism > Carbohydrate metabolism

Modules complete in this genome:
  Pyruvate oxidation, pyruvate => acetyl-CoA (M00307)
